A KEGG organism pathway
Organism: Leuconostoc kimchii (Prokaryotes > Bacteria > Bacilli > Leuconostoc)
Projected from a reference pathway through KEGG orthologs, so not all of it need apply to this organism.
Only part of this genome's gene assignments is listed here.

## Reactions
* L-Alanine <=> D-Alanine (R00401, EC 5.1.1.1). Catalysed by alanine racemase: LKI_04215, LKI_04810.
* D-Alanine => D-Alanyl-D-alanine. ATP + 2 D-Alanine <=> ADP + Orthophosphate + D-Alanyl-D-alanine (R01150, EC 6.3.2.4). Catalysed by D-alanine-D-alanine ligase: LKI_04735.
* D-Alanine => O-D-Alanyl-poly(ribitol phosphate). ATP + D-Alanine + Poly(ribitol phosphate) <=> AMP + Diphosphate + O-D-Alanyl-poly(ribitol phosphate) (R02718, EC 6.1.1.13). Catalysed by D-alanine--poly(phosphoribitol) ligase subunit 1: LKI_08410; D-alanine--poly(phosphoribitol) ligase subunit 2: LKI_08420.
* D-Glutamine => D-Glutamate. D-Glutamine + H2O <=> D-Glutamate + Ammonia (R01579, EC 3.5.1.2). Catalysed by phosphoribosylformylglycinamidine synthase subunit PurQ / glutaminase: LKI_01625.
* D-Glutamate => UDP-N-acetylmuramoyl-L-alanyl-D-glutamate. ATP + UDP-N-acetylmuramoyl-L-alanine + D-Glutamate <=> ADP + Orthophosphate + UDP-N-acetylmuramoyl-L-alanyl-D-glutamate (R02783, EC 6.3.2.9). Catalysed by UDP-N-acetylmuramoylalanine--D-glutamate ligase: murD (LKI_02370).
* L-Glutamate <=> D-Glutamate (R00260, EC 5.1.1.3). Catalysed by glutamate racemase: LKI_08440.
* meso-2,6-Diaminoheptanedioate => L-Lysine. meso-2,6-Diaminoheptanedioate <=> L-Lysine + CO2 (R00451, EC 4.1.1.20). Catalysed by diaminopimelate decarboxylase: LKI_08845.

Name of this pathway: D-Amino acid metabolism - Leuconostoc kimchii
KEGG pathway lki00470
Class: Metabolism > Metabolism of other amino acids
